Organism: Triticum turgidum
Source: MapMan bin assignment (PLAZA 5.0)

Genes assigned to this bin (2):
- TRITD5Av1G247280
- TRITD4Bv1G196670

MapMan bin: Protein modification > phosphorylation > CMGC protein kinase superfamily > CDK protein kinase families > protein kinase (CDKA)
Identifier: 18.4.3.1.1
Parent bin: Protein modification > phosphorylation > CMGC protein kinase superfamily > CDK protein kinase families
